Organism: Cucumis sativus
Source: MapMan bin assignment (MapMan store resource 536)

Genes assigned to this bin (1):
- csav3_7g000290

MapMan bin: RNA processing > organelle machinery > pre-RNA splicing > plastidial RNA splicing > CFM-type splicing factor families > splicing factor (CFM4)
Identifier: 16.6.1.1.1.5
Parent bin: RNA processing > organelle machinery > pre-RNA splicing > plastidial RNA splicing > CFM-type splicing factor families
